Protein pupylation in Nocardioides silvaticus

Class: Protein modification. Proteins placed by automatic annotation (unreviewed entries).

Other members. Genes: pafA (DJ010_07605, A0A316TK03)
